# Protein homeostasis > ubiquitin-proteasome system > N-degron pathways > Arg/N-degron pathway > N-terminal modification > Nt-glutamine amidase (NTAQ)

Organism: Solanum tuberosum
Source: MapMan bin assignment (PLAZA 5.0)

Genes assigned to this bin (1):
- LOC102604749 (protein N-terminal glutamine amidohydrolase)

Identifier: 19.2.1.2.1.3
Parent bin: Protein homeostasis > ubiquitin-proteasome system > N-degron pathways > Arg/N-degron pathway > N-terminal modification
